Organism: Musa acuminata
Source: MapMan bin assignment (PLAZA 5.0)

Component PFD1 (1):
Ma04_g02320

Component PFD2 (2):
Ma08_g01200 Ma08_g34180

Component PFD3 (1):
Ma02_g04000

Component PFD4 (1):
Ma04_g18300

Component PFD5 (2):
Ma04_g21690, Ma05_g11730

Component PFD6 (2):
Ma06_g15920 Ma10_g14430

MapMan bin: Cytoskeleton organisation > actin and tubulin folding > Prefoldin co-chaperone complex
Identifier: 20.3.2
Parent bin: Cytoskeleton organisation > actin and tubulin folding
Child terms with annotated genes: Cytoskeleton organisation > actin and tubulin folding > Prefoldin co-chaperone complex > component PFD1 (1); Cytoskeleton organisation > actin and tubulin folding > Prefoldin co-chaperone complex > component PFD2 (2); Cytoskeleton organisation > actin and tubulin folding > Prefoldin co-chaperone complex > component PFD3 (1); Cytoskeleton organisation > actin and tubulin folding > Prefoldin co-chaperone complex > component PFD4 (1); Cytoskeleton organisation > actin and tubulin folding > Prefoldin co-chaperone complex > component PFD5 (2); Cytoskeleton organisation > actin and tubulin folding > Prefoldin co-chaperone complex > component PFD6 (2)
